Quorum sensing - Streptomyces griseofuscus
KEGG pathway sgf02024
Organism: Streptomyces griseofuscus (Prokaryotes > Bacteria > Actinomycetota > Streptomyces)
Genes are placed on KEGG's reference pathway by orthology. The organism may not use every step.
Class: Cellular Processes > Cellular community - prokaryotes

Quorum sensing (QS) is a regulatory system that allows bacteria to share information about cell density and adjust gene expression accordingly. All QS bacteria produce and release chemical signal molecules called autoinducers (AIs) that increase in concentration as a function of cell density. The most commonly studied AIs belong to one of the following three categories: acylated homoserine lactones, also referred to as AI-1, used by Gram-negative bacteria; peptide signals, used by Gram-positive bacteria; and AI-2, used by both Gram-negative and Gram-positive bacteria. QS can be divided into at least 4 steps: production of AIs by the bacterial cell; release of AIs, either actively or passively, into the surrounding environment; recognition of AIs by specific receptors; and leading to changes in gene regulation once they exceed a threshold concentration. The processes controlled by QS include virulence, competence, conjugation, antibiotic production, motility, sporulation, and biofilm formation.

Interactions and regulation (reference wiring, genes placed by orthology):
  Key: -> activation, -| inhibition, => induced expression, =| repressed expression, --- binding, -+- dissociation, ..> indirect effect, -/- lost interaction, ... state change.
  HEP81_04568 [luxS] is linked to R-THMF (relation type not given)

Genes:
  HEP81_04568: hypothetical protein [K07173; EC 4.4.1.21]
  HEP81_05729: anthranilate synthase component I [K01657; EC 4.1.3.27]
  HEP81_05650: 2-dehydro-3-deoxyphosphoheptonate aldolase [K01626; EC 2.5.1.54]
  HEP81_05649: anthranilate synthase [K13063; EC 2.6.1.86]
  HEP81_01420: response regulator [K07667]
  HEP81_02181: response regulator [K07667]
  HEP81_03551: glutamate decarboxylase [K01580; EC 4.1.1.15]
  HEP81_06327: extracellular solute-binding protein [K02055]
  HEP81_07302: extracellular solute-binding protein [K02055]
  HEP81_06329: ABC transporter permease subunit [K02053]
  HEP81_07300: ABC transporter permease [K02053]
  HEP81_06328: ABC transporter permease subunit [K02054]
  HEP81_07301: ABC transporter permease [K02054]
  HEP81_06330: ABC transporter ATP-binding protein [K02052]
  HEP81_07303: ABC transporter ATP-binding protein [K02052]
  HEP81_04327: lipoprotein [K01999]
  HEP81_05779: branched-chain amino acid ABC transporter substrate-binding protein [K01999]
  HEP81_05778: branched-chain amino acid ABC transporter permease [K01997]
  HEP81_00963: Branched-chain amino acid transport system / permease component [K01998]
  HEP81_05777: branched-chain amino acid ABC transporter permease [K01998]
  btuD_3 (HEP81_05776): Vitamin B12 import ATP-binding protein BtuD [K01995]
  HEP81_05775: ABC transporter ATP-binding protein [K01996]
  HEP81_05302: M4 family peptidase [K20273]
  HEP81_07051: peptidase M4 [K20273]
  HEP81_01100: AMP-dependent synthetase [K01897; EC 6.2.1.3]
  HEP81_01329: long-chain fatty acid--CoA ligase [K01897; EC 6.2.1.3]
  HEP81_01414: AMP-dependent synthetase [K01897; EC 6.2.1.3]
  HEP81_03383: long-chain fatty acid--CoA ligase [K01897; EC 6.2.1.3]
  HEP81_05220: long-chain fatty acid--CoA ligase [K01897; EC 6.2.1.3]
  HEP81_05636: long-chain fatty acid--CoA ligase [K01897; EC 6.2.1.3]
  HEP81_06083: acyl-CoA synthetase [K01897; EC 6.2.1.3]
  HEP81_06992: long-chain-fatty-acid--CoA ligase [K01897; EC 6.2.1.3]
  HEP81_07939: long-chain fatty acid--CoA ligase [K01897; EC 6.2.1.3]
  HEP81_03626: Crp/Fnr family transcriptional regulator [K10914]
  HEP81_05135: Crp/Fnr family transcriptional regulator [K10914]
  HEP81_02908: ABC transporter substrate-binding protein [K15580]
  HEP81_02907: ABC transporter permease [K15581]
  HEP81_02906: ABC transporter permease [K15582]
  HEP81_02905: ABC transporter ATP-binding protein [K15583]
  HEP81_02904: dipeptide ABC transporter ATP-binding protein [K10823]
  HEP81_02572: ABC transporter substrate-binding protein [K02035]
  HEP81_02853: ABC transporter substrate-binding protein [K02035]
  HEP81_02910: ABC transporter substrate-binding protein [K02035]
  HEP81_02919: ABC transporter substrate-binding protein [K02035]
  HEP81_02922: ABC transporter family substrate-binding protein [K02035]
  HEP81_03114: peptide-binding protein [K02035]
  HEP81_03730: ABC dipeptide/oligopeptide transporter periplasmic protein [K02035]
  HEP81_06120: lipoprotein peptide-binding protein [K02035]
  HEP81_06453: solute-binding transport lipoprotein [K02035]
  HEP81_02571: ABC transporter permease [K02033]
  HEP81_02851: ABC transporter permease [K02033]
  HEP81_02911: ABC transporter permease [K02033]
  HEP81_02918: ABC transporter permease [K02033]
  HEP81_03731: ABC dipeptide/oligopeptide transporter permease [K02033]
  HEP81_05264: ABC transporter permease [K02033]
  HEP81_02573: ABC transporter permease [K02034]
  HEP81_02852: ABC transporter permease [K02034]
  HEP81_02909: ABC transporter permease [K02034]
  HEP81_02920: ABC transporter permease [K02034]
  HEP81_03732: ABC dipeptide/oligopeptide transporter permease [K02034]
  HEP81_05263: dipeptide/oligopeptide/nickel ABC transporter permease/ATP-binding protein [K02031]
  HEP81_02570: ABC transporter ATP-binding protein [K02031]
  HEP81_02850: ABC transporter ATP-binding protein [K02031]
  HEP81_02912: ABC transporter ATP-binding protein [K02031]
  HEP81_02917: ABC transporter ATP-binding protein [K02031]
  oppD (HEP81_03733): ABC transporter ATP-binding protein [K02031]
  btuD_2 (HEP81_02569): Vitamin B12 import ATP-binding protein BtuD [K02032]
  HEP81_02913: dipeptide ABC transporter ATP-binding protein [K02032]
  HEP81_02916: dipeptide ABC transporter ATP-binding protein [K02032]
  HEP81_05262: ABC transporter ATP-binding protein [K02032]
  yidC (HEP81_03894): membrane protein insertase YidC [K03217]
  HEP81_04949: YidC/Oxa1 family membrane protein insertase [K03217]
  secE (HEP81_03284): preprotein translocase subunit SecE [K03073]
  secG (HEP81_05842): preprotein translocase subunit SecG [K03075]
  secY (HEP81_03236): preprotein translocase subunit SecY [K03076]
  yajC (HEP81_06270): preprotein translocase subunit YajC [K03210]
  secA (HEP81_04833): preprotein translocase subunit SecA [K03070; EC 7.4.2.8]
  HEP81_02444: docking protein [K03110]
  HEP81_02438: signal recognition particle protein [K03106; EC 3.6.5.4]
  HEP81_01227: phospholipase C, phosphocholine-specific [K01114; EC 3.1.4.3]
